Organism: Homo sapiens

Components:
1. IL2RG (Cytokine receptor common subunit gamma, UniProt P31785)
2. PLP1 (Myelin proteolipid protein, UniProt P60201)
3. RNFT1 (E3 ubiquitin-protein ligase RNFT1, UniProt Q5M7Z0)
4. SCAMP4 (Secretory carrier-associated membrane protein 4, UniProt Q969E2)
5. REEP6 (Receptor expression-enhancing protein 6, UniProt Q96HR9)
6. PRRT1 (Proline-rich transmembrane protein 1, UniProt Q99946)
7. GPR88 (G protein-coupled receptor 88, UniProt Q9GZN0)

hu.MAP: huMAP3_13148.1
Evidence: machine learning method evidence used in automatic assertion (ECO:0008004)

Complex: Predicted complex GPR88-IL2RG-PLP1-PRRT1 and others
Complex Portal accession: CPX-18699